# Base excision repair - Xiphophorus couchianus (Monterrey platyfish)
KEGG pathway xco03410
Organism: Xiphophorus couchianus (Monterrey platyfish) (Eukaryotes > Animals > Fishes > other Teleostei)
The steps and any description are KEGG's general ones. This genome's genes are matched to them by orthology.
Class: Genetic Information Processing > Replication and repair

Base excision repair (BER) is the predominant DNA damage repair pathway for the processing of small base lesions, derived from oxidation and alkylation damages. BER is normally defined as DNA repair initiated by lesion-specific DNA glycosylases and completed by either of the two sub-pathways: short-patch BER where only one nucleotide is replaced and long-patch BER where 2-13 nucleotides are replaced. Each sub-pathway of BER relies on the formation of protein complexes that assemble at the site of the DNA lesion and facilitate repair in a coordinated fashion. This process of complex formation appears to provide an increase in specificity and efficiency to the BER pathway, thereby facilitating the maintenance of genome integrity by preventing the accumulation of highly toxic repair intermediates.

[Genes]
* ogg1 (114149512): N-glycosylase/DNA lyase [K03660; EC 3.2.2.-, 4.2.99.18]
* nthl1 (114144640): endonuclease III-like protein 1 [K10773; EC 3.2.2.-, 4.2.99.18]
* neil1 (114160595): endonuclease 8-like 1 [K10567; EC 3.2.2.-, 4.2.99.18]
* neil3 (114139532): endonuclease 8-like 3 [K10569; EC 3.2.2.-, 4.2.99.18]
* unga (114154994): uracil-DNA glycosylase isoform X1 [K03648; EC 3.2.2.27]
* smug1 (114135068): single-strand selective monofunctional uracil DNA glycosylase [K10800; EC 3.2.2.-]
* mutyh (114151185): adenine DNA glycosylase isoform X1 [K03575; EC 3.2.2.31]
* mpg (114159589): DNA-3-methyladenine glycosylase [K03652; EC 3.2.2.21]
* mbd4 (114144999): methyl-CpG-binding domain protein 4 isoform X1 [K10801; EC 3.2.2.-]
* tdg.2 (114133528): G/T mismatch-specific thymine DNA glycosylase-like isoform X1 [K20813; EC 3.2.2.29]
* tdg.1 (114156867): G/T mismatch-specific thymine DNA glycosylase isoform X1 [K20813; EC 3.2.2.29]
* apex1 (114160749): DNA-(apurinic or apyrimidinic site) lyase [K10771; EC 3.1.11.2]
* pnkp (114161643): bifunctional polynucleotide phosphatase/kinase isoform X1 [K08073; EC 3.1.3.32, 2.7.1.78]
* tdp1 (114143762): tyrosyl-DNA phosphodiesterase 1 isoform X1 [K10862; EC 3.1.4.-]
* polb (114155080): DNA polymerase beta [K02330; EC 2.7.7.7, 4.2.99.-]
* poll (114144861): DNA polymerase lambda [K03512; EC 2.7.7.7, 4.2.99.-]
* hmgb1a (114152511): high mobility group-T protein-like [K10802]
* hmgb1b (114161673): high mobility group protein B1-like [K10802]
* parp1 (114158908): poly [ADP-ribose] polymerase 1 [K24070; EC 2.4.2.30]
* parp2 (114147036): poly [ADP-ribose] polymerase 2 [K10798, K28005; EC 2.4.2.-, 2.4.2.30]
* parp3 (114135817): protein mono-ADP-ribosyltransferase PARP3 [K10798; EC 2.4.2.-]
* parp4 (114147643): protein mono-ADP-ribosyltransferase PARP4 isoform X1 [K10798; EC 2.4.2.-]
* parga (114137697): poly(ADP-ribose) glycohydrolase-like [K07759; EC 3.2.1.143]
* pargl (114149876): poly(ADP-ribose) glycohydrolase-like [K07759; EC 3.2.1.143]
* 114152206: poly(ADP-ribose) glycohydrolase-like isoform X1 [K07759; EC 3.2.1.143]
* adprs (114133974): ADP-ribose glycohydrolase ARH3 [K11687; EC 3.2.1.143]
* aptx (114144368): aprataxin isoform X1 [K10863; EC 3.6.1.70, 3.6.1.71, 3.6.1.72]
* xrcc1 (114142191): DNA repair protein XRCC1 isoform X1 [K10803]
* polg (114162014): DNA polymerase subunit gamma-1 isoform X1 [K02332; EC 2.7.7.7]
* polg2 (114144117): DNA polymerase subunit gamma-2, mitochondrial isoform X1 [K02333]
* lig3 (114152539): DNA ligase 3 isoform X1 [K10776; EC 6.5.1.1]
* pold1 (114160466): DNA polymerase delta catalytic subunit [K02327; EC 2.7.7.7]
* pold2 (114154082): DNA polymerase delta subunit 2 [K02328]
* pold3 (114147227): DNA polymerase delta subunit 3 isoform X1 [K03504]
* pold4 (114144947): DNA polymerase delta subunit 4 [K03505]
* pole (114154255): DNA polymerase epsilon catalytic subunit [K02324; EC 2.7.7.7]
* pole2 (114133866): DNA polymerase epsilon subunit 2 [K02325; EC 2.7.7.7]
* pole3 (114143694): DNA polymerase epsilon subunit 3 [K02326; EC 2.7.7.7]
* pole4 (114150365): DNA polymerase epsilon subunit 4 [K03506; EC 2.7.7.7]
* pcna (114154936): proliferating cell nuclear antigen [K04802]
* rfc1 (114144787): replication factor [K10754]
* rfc2 (114140816): replication factor [K10755]
* rfc4 (114150715): replication factor [K10755]
* rfc3 (114153693): replication factor [K10756]
* rfc5 (114154849): replication factor [K10756]
* fen1 (114136544): flap endonuclease 1 [K04799; EC 3.1.-.-]
* 114145946: probable flap endonuclease 1 homolog [K04799; EC 3.1.-.-]
* lig1 (114145805): DNA ligase 1 [K10747; EC 6.5.1.1, 6.5.1.6, 6.5.1.7]
